Upstream protein: TRIM16
Organism: Homo sapiens
Modification: phosphorylation
Evidence: text mining, prediction, high-throughput screens or automatic expansion of pathway diagrams; not curated as such by hand; the effect may be indirect
Protein name: E3 ubiquitin-protein ligase TRIM16

Proteins and sites reported downstream:
1. SQSTM1: Ser349 [REACH; PMID 30143514]